CDP-diacylglycerol biosynthesis in Hymenobacter ginkgonis

Class: Phospholipid metabolism. Proteins placed by automatic annotation (unreviewed entries).

Sub-pathway: CDP-diacylglycerol from sn-glycerol 3-phosphate
Step 3 of 3: phosphatidate cytidylyltransferase (EC 2.7.7.41). Genes: GO988_08780 (A0A7K1TDE1)
  a 1,2-diacyl-sn-glycero-3-phosphate + CTP + H(+) = a CDP-1,2-diacyl-sn-glycerol + diphosphate [RHEA:16229]
